Urea degradation in Frankia canadensis

Class: Nitrogen metabolism. Proteins placed by automatic annotation (unreviewed entries).

Sub-pathway: CO(2) and NH(3) from urea (urease route)
Step 1 of 1: urease (EC 3.5.1.5). Genes: ureA (FRACA_140018, A0A2I2KL67), ureC (FRACA_140020, A0A2I2KL70), ureB (FRACA_140019, A0A2I2KL75)
  urea + 2 H2O + H(+) = hydrogencarbonate + 2 NH4(+) [RHEA:20557]
